L-arginine biosynthesis in Steccherinum ochraceum

Class: Amino-acid biosynthesis. Proteins placed by automatic annotation (unreviewed entries).

Sub-pathway: N(2)-acetyl-L-ornithine from L-glutamate
Step 1 of 4: amino-acid N-acetyltransferase (EC 2.3.1.1). Genes: ARG2 (EIP91_005718, A0A4R0S1C9)
  L-glutamate + acetyl-CoA = N-acetyl-L-glutamate + CoA + H(+) [RHEA:24292]
Step 1 of 4: amino-acid N-acetyltransferase (EC 2.3.1.1); glutamate N-acetyltransferase (EC 2.3.1.35). Genes: EIP91_002139 (A0A4R0RTF4)
  L-glutamate + acetyl-CoA = N-acetyl-L-glutamate + CoA + H(+) [RHEA:24292]
  N(2)-acetyl-L-ornithine + L-glutamate = N-acetyl-L-glutamate + L-ornithine [RHEA:15349]
Step 2 of 4: acetylglutamate kinase (EC 2.7.2.8). Genes: EIP91_002739 (A0A4R0RHX7)
  N-acetyl-L-glutamate + ATP = N-acetyl-L-glutamyl 5-phosphate + ADP [RHEA:14629]

Not placed at a step:
Other members. Genes: ARG1 (EIP91_003114, A0A4R0RSD4), ARG8 (EIP91_011128, A0A4V2MXT0)
